MapMan bin: Phytohormone action > signalling peptides > NCRP (non-cysteine-rich-peptide) category > PNP-peptide activity > PNP precursor polypeptide
Species: Citrus clementina
Database: MapMan bin assignment (PLAZA 5.0)
Identifier: 11.10.1.12.1
Parent bin: Phytohormone action > signalling peptides > NCRP (non-cysteine-rich-peptide) category > PNP-peptide activity

Genes assigned to this bin (12):
LOC18054118, LOC18056106, LOC18054946, LOC18055350, LOC18054784, LOC18055349, LOC18055352, Ciclev10010198m.g, LOC18054835, LOC18036691, Ciclev10010585m.g, LOC18054795
